Organism: Acidiphilium rubrum. Proteins placed by automatic annotation (unreviewed entries).

Member: ethanolamine ammonia-lyase (EC 4.3.1.7). Genes: eutC (SAMN05421828_12434, A0A8G2FF79), eutB (SAMN05421828_12435, A0A8G2FLM9)
  ethanolamine = acetaldehyde + NH4(+) [RHEA:15313]

Pathway: ethanolamine degradation (amine and polyamine degradation) in Acidiphilium rubrum.
